# Protein homeostasis > autophagy

Organism: Panicum hallii
Source: MapMan bin assignment (PLAZA 5.0)

Protein homeostasis > autophagy > initiation complex (9):
Pahal.1G061100, Pahal.7G235600, Pahal.3G412600, Pahal.8G032300, Pahal.9G627300, Pahal.4G277600, Pahal.7G346100, Pahal.9G518600, Pahal.1G327100

Protein homeostasis > autophagy > nucleation complexes (11):
Pahal.1G432400, Pahal.3G215900, Pahal.3G485000, Pahal.5G036400, Pahal.2G454100, Pahal.3G233500, Pahal.6G086400, Pahal.8G017400, Pahal.5G138400, Pahal.3G015900, Pahal.5G205500

Protein homeostasis > autophagy > phagophore expansion (29):
Pahal.1G013300 Pahal.1G289400 Pahal.1G419100 Pahal.1G428000 Pahal.1G452500 Pahal.2G107300 Pahal.2G338300 Pahal.2G386700 Pahal.3G134300 Pahal.3G284400 Pahal.4G163700 Pahal.4G306100 Pahal.5G029200 Pahal.5G130500 Pahal.5G245600 Pahal.5G487400 Pahal.6G060600 Pahal.6G293000 Pahal.7G034600 Pahal.7G190000 Pahal.7G205600 Pahal.7G297300 Pahal.7G332900 Pahal.7G341200 Pahal.9G090100
Pahal.9G186100 Pahal.9G385700 Pahal.9G499600 Pahal.9G532200

Identifier: 19.3
Parent bin: Protein homeostasis
Child terms with annotated genes: Protein homeostasis > autophagy > initiation complex (9); Protein homeostasis > autophagy > nucleation complexes (11); Protein homeostasis > autophagy > phagophore expansion (29)
